Urea cycle in Vitreoscilla massiliensis CSUR P2036
Subsystem of AGORA2 Vitreoscilla massiliensis CSUR P2036, a genome-scale metabolic model of Vitreoscilla massiliensis CSUR P2036, version 2.01. It holds 5 reactions and 10 genes.

reaction | equation | compartment | EC | gene rule | PMID
N-acetylglutamate synthase | Acetyl-CoA + L-glutamate => N-acetyl-L-glutamate(2-) + CoA + H+ | cytosol | 2.3.1.1 | (BN3003_RS06130 or BN3003_RS13390) or (BN3003_RS03195 or BN3003_RS14085 or BN3003_RS15595 or BN3003_RS14825) | -
N-acetyl-g-glutamyl-phosphate reductase | 2-acetamido-5-oxopentanoate + NADP+ + phosphate <=> N-acetyl-L-gamma-glutamyl phosphate(3-) + H+ + NADPH | cytosol | 1.2.1.38 | BN3003_RS05840 | -
L-Glutamate 5-Semialdehyde Dehydratase (Spontaneous) | L-Glutamate 5-semialdehyde => 1-Pyrroline-5-carboxylate + H2O + H+ | cytosol | - | - | -
ornithine carbamoyltransferase | Carbamoyl phosphate + Ornithine <=> L-citrulline + H+ + phosphate | cytosol | 2.1.3.3 | BN3003_RS17350 | -
Spermidine Synthase | S-Adenosylmethioninamine + Putrescine => 5-Methylthioadenosine + H+ + Spermidine | cytosol | 2.5.1.16 | BN3003_RS01995 or BN3003_RS01005 | -

Genes: BN3003_RS06130, BN3003_RS13390, BN3003_RS03195, BN3003_RS14085, BN3003_RS15595, BN3003_RS14825, BN3003_RS05840, BN3003_RS17350, BN3003_RS01995, BN3003_RS01005